Phytohormone action > signalling peptides > NCRP (non-cysteine-rich-peptide) category > CLE-TDIF-peptide activity
Carica papaya, MapMan bin assignment (PLAZA 5.0)

Identifier: 11.10.1.9
Parent bin: Phytohormone action > signalling peptides > NCRP (non-cysteine-rich-peptide) category
Child terms with annotated genes: Phytohormone action > signalling peptides > NCRP (non-cysteine-rich-peptide) category > CLE-TDIF-peptide activity > TDIF-precursor polypeptide (3); Phytohormone action > signalling peptides > NCRP (non-cysteine-rich-peptide) category > CLE-TDIF-peptide activity > TDIF-peptide receptor (PXY) (1)

Phytohormone action > signalling peptides > NCRP (non-cysteine-rich-peptide) category > CLE-TDIF-peptide activity > TDIF-precursor polypeptide (3):
Cpa.g.sc59.125, Cpa.g.c47449, Cpa.g.sc8.165

Phytohormone action > signalling peptides > NCRP (non-cysteine-rich-peptide) category > CLE-TDIF-peptide activity > TDIF-peptide receptor (PXY) (1):
- Cpa.g.sc13.290
